DNA replication
Pan troglodytes pathway, WikiPathways WP466
This pathway was inferred from Homo sapiens pathway WP466.gpml (WP466_r141138) with a 97.0% conversion rate.
Classified as: DNA replication pathway

Studies in the past decade have suggested that the basic mechanism of DNA replication initiation is conserved in all kingdoms of life. Initiation in unicellular eukaryotes, in particular Saccharomyces cerevisiae (budding yeast), is well understood, and has served as a model for studies of DNA replication initiation in multicellular eukaryotes, including humans. In general terms, the first step of initiation is the binding of the replication initiator to the origin of replication. The replicative helicase is then assembled onto the origin, usually by a helicase assembly factor. Either shortly before or shortly after helicase assembly, some local unwinding of the origin of replication occurs in a region rich in adenine and thymine bases (often termed a DNA unwinding element, DUE). The unwound region provides the substrate for primer synthesis and initiation of DNA replication. The best-defined eukaryotic origins are those of S. cerevisiae, which have well-conserved sequence elements for initiator binding, DNA unwinding and binding of accessory proteins. In multicellular eukaryotes, unlike S. cerevisiae, these loci appear not to be defined by the presence of a DNA sequence motif. Indeed, choice of replication origins in a multicellular eukaryote may vary with developmental stage and tissue type. In cell-free models of metazoan DNA replication, such as the one provided by Xenopus egg extracts, there are only limited DNA sequence specificity requirements for replication initiation.


Source description: http://www.reactome.org/content/detail/69306. Proteins on this pathway have targeted assays available via the CPTAC Assay Portal

Interactions (the order is not curated; it follows the arrows of the diagram):
1. Cdc6; Orc complex -> Cdc6; Orc complex; Cdt1 (promoted by (GMNN, CDT1), Geminin (UBC, UBA52))
2. Cdc6; Orc complex; Cdt1 -> Mcm5; Mcm6; Mcm3; Cdt1; Orc complex; Mcm2; Mcm10; Mcm7; Cdc6; Mcm4 (promoted by (MCM5, MCM6, MCM2, MCM7, MCM4, MCM3))
3. Mcm5; Mcm6; Mcm3; Cdt1; Orc complex; Mcm2; Mcm10; Mcm7; Cdc6; Mcm4 -> Mcm4; Mcm3; Mcm2; Orc complex; Mcm10; Cdt1; Mcm5; Cdc6; Mcm7; Mcm6 (promoted by MCM10)
4. ORC3 -> Orc3; Orc2 (promoted by ORC2)
5. Orc3; Orc2 -> Orc3; Orc5; Orc2 (promoted by ORC5)
6. Pre-replicative complex -> Phosphorylation of Mcm 2-7 complex + Cdt1 (promoted by (CDC7, ASK (DBF4), CDK2))
7. Phosphorylation of Mcm 2-7 complex -> DNA polymerase alpha: primase: origin complex (promoted by Primase (PRIM1, PRIM2A), CDC45, (POLE2, POLE), DNA Polymerase A (POLA2, POLA1), (RPA1, RPA4, RPA2, RPA3))
8. DNA polymerase alpha: primase: origin complex + (UTP, CTP, ATP, GTP) -> RNA Primer
9. RNA Primer + (dGTP, dATP, dCTP, dUTP) -> RNA primer-DNA primer
10. Phosphorylated Cdc6 -> Ubiquitinated Cdc6 (promoted by Ubiquitin)
11. Ubiquitinated Cdc6 -> Degraded by proteasome in cytosol
12. Pre-replicative complex + ATP -> Mcm 4,6,7 trimer forms and associates with the replication fork + ADP + Phosphorylated Cdc6 + Phosphorylated Orc1
13. Phosphorylated Orc1 -> Ubiquitinated Orc1 (promoted by Ubiquitin)
14. Ubiquitinated Orc1 -> Degraded by proteasome in cytosol
15. RNA primer-DNA primer -> RFC Heteropentamer: RNA primer-DNA primer + p58; p49; p70; p180 (promoted by (RFC1, RFC4, RFC5, RFC3, RFC2))
16. RFC Heteropentamer: RNA primer-DNA primer + ATP -> RFC Heteropentamer: RNA primer-DNA primer PCNA homotrimer (promoted by PCNA)
17. RFC Heteropentamer: RNA primer-DNA primer PCNA homotrimer -> RNA primer-DNA primer: origin duplex:PCNA + RFC36; RFC38; RFC140; RFC40; RFC37

Genes and proteins (42): ORC5, RFC1, POLD2, RFC4, RPA1, PCNA, ORC6, MCM5, CDC45, CDC7, GMNN, UBC, POLD4, MCM6, CDT1, RFC5, RPA4, DBF4, RPA2, SPIB, MCM2, CDK2, RPA3, PRIM1, PRIM2A, ORC2, RFC3, MCM10, POLD3, POLA2, ORC4, MCM7, MCM4, POLE2, UBA52, CDC6, ORC3, POLE, ORC1, RFC2, MCM3, POLA1

Metabolites: ADP, UTP, dGTP, CTP, ATP, dATP, GTP, dCTP, dUTP

Diagram labels: 1. Assembly of the pre-replicative complex; Origin; Cdt1; 2. Activation of the pre-replicative complex; 3. DNA replication initiation; 4. Switching of origins to post-replicative state; 5. Leading/lagging strand synthesis
References:
- Bell SP et al. (2002) DNA replication in eukaryotic cells. Annu Rev Biochem. PMID 12045100
- Cimbora DM et al. (2001) The control of mammalian DNA replication: a brief history of space and timing. Cell. PMID 11257218